One subsystem of Path2Models BMID000000141944, a genome-scale metabolic model of Magnaporthe oryzae (strain 70-15 / ATCC MYA-4617 / FGSC 8958): 8 reactions and 11 genes.
The model assigns no subsystems; reactions are grouped by the KEGG pathway of their KEGG reaction, so a group may be only a fragment of its pathway. Arrows are two-way because the pipeline did not curate directions.

1. R05916_c, EC 2.4.1.198
   UDP + MNXM9315 ⇌ UDP-N-acetyl-alpha-D-glucosamine(2-) + a 1-phosphatidyl-1D-myo-inositol  (intracellular)
   Genes: MGG_10179 or MGG_04460 or MGG_03933

2. MNXR16366_i, EC 3.5.1.89
   H2O + MNXM9315 ⇌ acetate + MNXM7902  (intracellular)
   Genes: MGG_05020

3. R05918_c, EC 2.3.-.-
   CoA + MNXM9282 ⇌ MNXM7902 + palmitoyl-CoA  (intracellular)
   Genes: MGG_01198

4. MNXR36237_i, EC 2.4.1.-
   Dolichyl phosphate + MNXM9301 ⇌ Dolichyl phosphate D-mannose + MNXM9300  (intracellular)
   Genes: MGG_00636

5. R05919_c
   Dolichyl phosphate + MNXM9293 ⇌ Dolichyl phosphate D-mannose + MNXM9282  (intracellular)
   Genes: MGG_09243

6. MNXR59964_i, EC 2.7.-.-
   1,2-diacyl-sn-glycerol + MNXM9300 ⇌ sn-glycero-3-phosphoethanolamine zwitterion + MNXM9293  (intracellular)
   Genes: MGG_01837

7. MNXR60657_i
   sn-glycero-3-phosphoethanolamine zwitterion + MNXM7903 ⇌ MNXM13348 + 1,2-diacyl-sn-glycerol  (intracellular)
   Genes: MGG_06017 or MGG_04987

8. MNXR59966_i, EC 2.7.-.-
   sn-glycero-3-phosphoethanolamine zwitterion + MNXM9331 ⇌ MNXM13363 + 1,2-diacyl-sn-glycerol  (intracellular)
   Genes: MGG_08839

Subsystem: Glycosylphosphatidylinositol(GPI)-anchor biosynthesis